Tetrahydrofolate interconversion in Salinisphaera hydrothermalis C41B8

Class: One-carbon metabolism. Proteins placed by automatic annotation (unreviewed entries).

Member: glycine hydroxymethyltransferase (EC 2.1.2.1). Genes: glyA (C41B8_07567, A0A084IMF3)
  (6R)-5,10-methylene-5,6,7,8-tetrahydrofolate + glycine + H2O = (6S)-5,6,7,8-tetrahydrofolate + L-serine [RHEA:15481]
Member: methylenetetrahydrofolate reductase (NADH) (EC 1.5.1.54); methylenetetrahydrofolate reductase [NAD(P)H] (EC 1.5.1.20). Genes: C41B8_00540 (A0A084IR57)
  (6S)-5-methyl-5,6,7,8-tetrahydrofolate + NAD(+) = (6R)-5,10-methylene-5,6,7,8-tetrahydrofolate + NADH + H(+) [RHEA:19821]
Member: methenyltetrahydrofolate cyclohydrolase (EC 3.5.4.9); methylenetetrahydrofolate dehydrogenase (NADP(+)) (EC 1.5.1.5). Genes: folD (C41B8_07612, A0A084IMG2)
  (6R)-5,10-methenyltetrahydrofolate + H2O = (6R)-10-formyltetrahydrofolate + H(+) [RHEA:23700]
  (6R)-5,10-methylene-5,6,7,8-tetrahydrofolate + NADP(+) = (6R)-5,10-methenyltetrahydrofolate + NADPH [RHEA:22812]
